# Selenocompound metabolism - Geothrix sp. PMB-07
KEGG pathway gep00450
Organism: Geothrix sp. PMB-07 (Prokaryotes > Bacteria > Acidobacteriota > Geothrix)
Derived from the reference map by orthology, which does not show that the pathway is active here.
Only part of this genome's gene assignments is listed here.
Class: Metabolism > Metabolism of other amino acids

## Reactions
Selenate => Adenylyl selenate. ATP + Selenate <=> Diphosphate + Adenylyl selenate (R04929, EC 2.7.7.4). Catalysed by sulfate adenylyltransferase subunit 2: cysD (Q9293_15885).
Selenohomocysteine => L-Selenomethionine. Selenohomocysteine + 5-Methyltetrahydropteroyltri-L-glutamate <=> L-Selenomethionine + Tetrahydropteroyltri-L-glutamate (R09365, EC 2.1.1.13). Catalysed by 5-methyltetrahydrofolate--homocysteine methyltransferase: metH (Q9293_15835).
L-Selenomethionine => Selenomethionyl-tRNA(Met). ATP + L-Selenomethionine + tRNA(Met) <=> AMP + Diphosphate + Selenomethionyl-tRNA(Met) (R04773, EC 6.1.1.10). Catalysed by methionyl-tRNA synthetase: metG (Q9293_08470).
Selenite => Hydrogen selenide. Hydrogen selenide + 3 NADP+ + 3 H2O <=> Selenite + 3 NADPH + 5 H+ (R03596, EC 1.8.1.9). Catalysed by thioredoxin reductase (NADPH): trxB (Q9293_08740).
Methylselenic acid => Methaneselenol. 2 NADPH + 2 H+ + Methylselenic acid <=> 2 NADP+ + 2 H2O + Methaneselenol (R09372, EC 1.8.1.9). Catalysed by thioredoxin reductase (NADPH): trxB.
